One subsystem of AGORA2 Bradyrhizobium elkanii USDA 76, a genome-scale metabolic model of Bradyrhizobium elkanii USDA 76, version 2.01: 14 reactions and 17 genes.

reaction | equation | compartment | EC | gene rule | PMID
2,5-dioxopentanoate:NADP+ 5-oxidoreductase | 2,5-Dioxopentanoate + H2O + NADP+ ⇌ 2-Oxoglutarate + 2 H+ + NADPH | cytosol | 1.2.1.3, 1.2.1.26 | g.32186.CDS.8714 | -
altronate hydrolase | D-Altronate → 2-Dehydro-3-deoxy-D-gluconate + H2O | cytosol | 4.2.1.7 | g.32186.CDS.4018 | -
2-dehydro-3-deoxygluconokinase | 2-Dehydro-3-deoxy-D-gluconate + ATP → 2-Dehydro-3-deoxy-D-gluconate 6-phosphate + ADP + H+ | cytosol | 2.7.1.178, 2.7.1.45 | 398525.3.peg.4887 | -
ATP:D-arabinose 5-phosphotransferase | D-Arabinose + ATP ⇌ ADP + D-Arabinose 5-phosphate + H+ | cytosol | - | g.32186.CDS.5880 | -
L-arabinose isomerase | L-arabinose ⇌ L-Ribulose | cytosol | 5.3.1.4 | g.32186.CDS.8167 or g.32186.CDS.7858 | -
D ribose aldose ketose isomerase | D-ribose ⇌ D-ribulose | cytosol | - | g.32186.CDS.1192 | -
ribitol dehydrogenase | NAD+ + D-ribitol ⇌ H+ + NADH + D-ribulose | cytosol | 1.1.1.56 | (g.32186.CDS.8299 or g.32186.CDS.6481) or (g.32186.CDS.6481 or g.32186.CDS.8299) | -
ATP:D-ribulose-5-phosphate 1-phosphotransferase, irreversible | ATP + D-ribulose 5-phosphate(2-) → ADP + H+ + D-Ribulose 1,5-bisphosphate | cytosol | - | g.32186.CDS.4740 | -
L-ribulose-5-phosphate 3-epimerase | L-Ribulose 5-phosphate ⇌ L-Xylulose 5-phosphate | cytosol | 5.1.3.22, 5.-.-.- | 398525.3.6683_38.peg | -
L-ribulose-phosphate 4-epimerase | L-Ribulose 5-phosphate ⇌ D-xylulose 5-phosphate(2-) | cytosol | 5.1.3.4 | - | -
Rhamnulose-1-phosphate aldolase (xylulose-1-phosphate) | L-Xylulose 1-phosphate → Dihydroxyacetone phosphate + glycolaldehyde | cytosol | 4.1.2.19 | g.32186.CDS.639 or g.32186.CDS.5224 | -
UDPglucoseNAD+ oxidoreductase | H2O + 2 NAD+ + UDPglucose ⇌ 3 H+ + 2 NADH + UDP-D-glucuronate | cytosol | 1.1.1.22 | g.32186.CDS.4386 or g.32186.CDS.7758 | -
xylose isomerase | aldehydo-D-xylose ⇌ D-xylulose | cytosol | 5.3.1.5 | g.32186.CDS.6957 | -
D-Xylonate hydro-lyase | D-Xylonate → 2-Dehydro-3-deoxy-D-xylonate + H2O | cytosol | 4.2.1.82 | g.32186.CDS.4794 or g.32186.CDS.4794 | -

Genes: g.32186.CDS.8714, g.32186.CDS.4018, g.32186.CDS.5880, g.32186.CDS.8167, g.32186.CDS.7858, 398525.3.peg.4887, g.32186.CDS.1192, g.32186.CDS.4740, 398525.3.6683_38.peg, g.32186.CDS.8299, g.32186.CDS.6481, g.32186.CDS.639, g.32186.CDS.5224, g.32186.CDS.4386, g.32186.CDS.7758, g.32186.CDS.6957, g.32186.CDS.4794

Subsystem: Pentose and glucuronate interconversions